One subsystem of EMBL GEMs Erwinia tracheiphila PSU 1, a genome-scale metabolic model of Erwinia tracheiphila PSU 1: 216 reactions and 23 genes (part 1 of 2).
The model file names no subsystems; reactions are grouped by the subsystem or pathway that their identifiers have in BiGG, VMH, KEGG or MetaCyc, so a group may be only a fragment of its pathway.

- Dodecanoyl-ACP (n-C12:0ACP) + H+ + Phosphate → Acyl carrier protein + Dodecanoly-phosphate (n-C12:0) in the cytosol. Acyl-(acyl carrier protein):phosphate acyltransferase (C12:0), encoded by WP_016192156.1 and WP_016192160.1.
- Dodecanoly-phosphate (n-C12:0) + Glycerol 3-phosphate → 1-dodecanoyl-sn-glycerol 3-phosphate + H+ + Phosphate in the cytosol. Acyl-phosphate:glycerol-3-phosphate acyltransferase (C12:0), encoded by WP_082103849.1.
- 1-dodecanoyl-sn-glycerol 3-phosphate + Dodecanoyl-ACP (n-C12:0ACP) → Acyl carrier protein + 1,2-didodecanoyl-sn-glycerol 3-phosphate in the cytosol. 1-tetradecanoyl-sn-glycerol 3-phosphate O-acyltransferase (n-C12:0) (EC 2.3.1.51), encoded by WP_016190445.1.
- CTP + H+ + 1,2-didodecanoyl-sn-glycerol 3-phosphate → CDP-1,2-didodecanoylglycerol + Diphosphate in the cytosol. CDP-diacylglycerol synthetase (n-C12:0) (EC 2.7.7.41), encoded by WP_016190335.1.
- CDP-1,2-didodecanoylglycerol + H2O → CMP + 2 H+ + 1,2-didodecanoyl-sn-glycerol 3-phosphate in the cytosol. CDP-Diacylglycerol pyrophostatase (n-C12:0) (EC 3.6.1.26), encoded by WP_016191282.1.
- H2O + 1,2-didodecanoyl-sn-glycerol 3-phosphate → 1,2-Diacyl-sn-glycerol (didodecanoyl, n-C12:0) + Phosphate in the cytosol. Phosphatidate phosphatase (n-C12:0), encoded by WP_016192577.1.
- 1,2-Diacyl-sn-glycerol (didodecanoyl, n-C12:0) + ATP → ADP + H+ + 1,2-didodecanoyl-sn-glycerol 3-phosphate in the cytosol. Diacylglycerol kinase (n-C12:0), encoded by WP_016191382.1.
- CDP-1,2-didodecanoylglycerol + Glycerol 3-phosphate → CMP + H+ + Phosphatidylglycerophosphate (didodecanoyl, n-C12:0) in the cytosol. Phosphatidylglycerol synthase (n-C12:0) (EC 2.7.8.5), encoded by WP_016189584.1.
- H2O + Phosphatidylglycerophosphate (didodecanoyl, n-C12:0) → Phosphatidylglycerol (didodecanoyl, n-C12:0) + Phosphate in the cytosol. Phosphatidylglycerol phosphate phosphatase (n-C14:0) (EC 3.1.3.27), encoded by WP_016192577.1 or WP_040465863.1.
- CDP-1,2-didodecanoylglycerol + L-Serine → CMP + H+ + Phosphatidylserine (didodecanoyl, n-C12:0) in the cytosol. Phosphatidylserine syntase (n-C12:0) (EC 2.7.8.8), encoded by WP_040465694.1.
- H+ + Phosphatidylserine (didodecanoyl, n-C12:0) → CO2 + Phosphatidylethanolamine (didodecanoyl, n-C12:0) in the cytosol. Phosphatidylserine decarboxylase (n-C12:0) (EC 4.1.1.65), encoded by WP_016190764.1.
- H+ + Myristoyl-ACP (n-C14:0ACP) + Phosphate → Acyl carrier protein + Tetradecanoyl-phosphate (n-C14:0) in the cytosol. Acyl-(acyl carrier protein):phosphate acyltransferase (C14:0), encoded by WP_016192156.1 and WP_016192160.1.
- Glycerol 3-phosphate + Tetradecanoyl-phosphate (n-C14:0) → 1-tetradecanoyl-sn-glycerol 3-phosphate + H+ + Phosphate in the cytosol. Acyl-phosphate:glycerol-3-phosphate acyltransferase (C14:0), encoded by WP_082103849.1.
- 1-tetradecanoyl-sn-glycerol 3-phosphate + Myristoyl-ACP (n-C14:0ACP) → Acyl carrier protein + 1,2-ditetradecanoyl-sn-glycerol 3-phosphate in the cytosol. 1-tetradecanoyl-sn-glycerol 3-phosphate O-acyltransferase (n-C14:0) (EC 2.3.1.51), encoded by WP_016190445.1.
- CTP + H+ + 1,2-ditetradecanoyl-sn-glycerol 3-phosphate → CDP-1,2-ditetradecanoylglycerol + Diphosphate in the cytosol. CDP-diacylglycerol synthetase (n-C14:0) (EC 2.7.7.41), encoded by WP_016190335.1.
- CDP-1,2-ditetradecanoylglycerol + H2O → CMP + 2 H+ + 1,2-ditetradecanoyl-sn-glycerol 3-phosphate in the cytosol. CDP-Diacylglycerol pyrophostatase (n-C14:0) (EC 3.6.1.26), encoded by WP_016191282.1.
- H2O + 1,2-ditetradecanoyl-sn-glycerol 3-phosphate → 1,2-Diacyl-sn-glycerol (ditetradecanoyl, n-C14:0) + Phosphate in the cytosol. Phosphatidate phosphatase (n-C14:0), encoded by WP_016192577.1.
- 1,2-Diacyl-sn-glycerol (ditetradecanoyl, n-C14:0) + ATP → ADP + H+ + 1,2-ditetradecanoyl-sn-glycerol 3-phosphate in the cytosol. Diacylglycerol kinase (n-C14:0), encoded by WP_016191382.1.
- CDP-1,2-ditetradecanoylglycerol + Glycerol 3-phosphate → CMP + H+ + Phosphatidylglycerophosphate (ditetradecanoyl, n-C14:0) in the cytosol. Phosphatidylglycerol synthase (n-C14:0), encoded by WP_016189584.1.
- H2O + Phosphatidylglycerophosphate (ditetradecanoyl, n-C14:0) → Phosphatidylglycerol (ditetradecanoyl, n-C14:0) + Phosphate in the cytosol. Phosphatidylglycerol phosphate phosphatase (n-C14:0), encoded by WP_016192577.1 or WP_040465863.1.
- CDP-1,2-ditetradecanoylglycerol + L-Serine → CMP + H+ + Phosphatidylserine (ditetradecanoyl, n-C14:0) in the cytosol. Phosphatidylserine syntase (n-C14:0), encoded by WP_040465694.1.
- H+ + Phosphatidylserine (ditetradecanoyl, n-C14:0) → CO2 + Phosphatidylethanolamine (ditetradecanoyl, n-C14:0) in the cytosol. Phosphatidylserine decarboxylase (n-C14:0), encoded by WP_016190764.1.
- H+ + Phosphate + Cis-tetradec-7-enoyl-[acyl-carrier protein] (n-C14:1) → Acyl carrier protein + Tetradecanoyl-phosphate (n-C14:1) in the cytosol. Acyl-(acyl carrier protein):phosphate acyltransferase (C14:1), encoded by WP_016192156.1 and WP_016192160.1.
- Glycerol 3-phosphate + Tetradecanoyl-phosphate (n-C14:1) → 1-tetradec-7-enoyl-sn-glycerol 3-phosphate + H+ + Phosphate in the cytosol. Acyl-phosphate:glycerol-3-phosphate acyltransferase (C14:1), encoded by WP_082103849.1.
- 1-tetradec-7-enoyl-sn-glycerol 3-phosphate + Cis-tetradec-7-enoyl-[acyl-carrier protein] (n-C14:1) → Acyl carrier protein + 1,2-ditetradec-7-enoyl-sn-glycerol 3-phosphate in the cytosol. 1-tetradec-7-enoyl-sn-glycerol 3-phosphate O-acyltransferase (n-C14:1) (EC 2.3.1.51), encoded by WP_016190445.1.
- CTP + H+ + 1,2-ditetradec-7-enoyl-sn-glycerol 3-phosphate → CDP-1,2-ditetradec-7-enoylglycerol + Diphosphate in the cytosol. CDP-diacylglycerol synthetase (n-C14:1) (EC 2.7.7.41), encoded by WP_016190335.1.
- CDP-1,2-ditetradec-7-enoylglycerol + H2O → CMP + 2 H+ + 1,2-ditetradec-7-enoyl-sn-glycerol 3-phosphate in the cytosol. CDP-Diacylglycerol pyrophostatase (n-C14:1) (EC 3.6.1.26), encoded by WP_016191282.1.
- H2O + 1,2-ditetradec-7-enoyl-sn-glycerol 3-phosphate → 1,2-Diacyl-sn-glycerol (ditetradec-7-enoyl, n-C14:1) + Phosphate in the cytosol. Phosphatidate phosphatase (n-C14:1), encoded by WP_016192577.1.
- 1,2-Diacyl-sn-glycerol (ditetradec-7-enoyl, n-C14:1) + ATP → ADP + H+ + 1,2-ditetradec-7-enoyl-sn-glycerol 3-phosphate in the cytosol. Diacylglycerol kinase (n-C14:1), encoded by WP_016191382.1.
- CDP-1,2-ditetradec-7-enoylglycerol + Glycerol 3-phosphate → CMP + H+ + Phosphatidylglycerophosphate (ditetradec-7-enoyl, n-C14:1) in the cytosol. Phosphatidylglycerol synthase (n-C14:1), encoded by WP_016189584.1.
- H2O + Phosphatidylglycerophosphate (ditetradec-7-enoyl, n-C14:1) → Phosphatidylglycerol (ditetradec-7-enoyl, n-C14:1) + Phosphate in the cytosol. Phosphatidylglycerol phosphate phosphatase (n-C14:1), encoded by WP_016192577.1 or WP_040465863.1.
- CDP-1,2-ditetradec-7-enoylglycerol + L-Serine → CMP + H+ + Phosphatidylserine (ditetradec-7-enoyl, n-C14:1) in the cytosol. Phosphatidylserine syntase (n-C14:1), encoded by WP_040465694.1.
- H+ + Phosphatidylserine (ditetradec-7-enoyl, n-C14:1) → CO2 + Phosphatidylethanolamine (ditetradec-7-enoyl, n-C14:1) in the cytosol. Phosphatidylserine decarboxylase (n-C14:1), encoded by WP_016190764.1.
- H+ + Palmitoyl-ACP (n-C16:0ACP) + Phosphate → Acyl carrier protein + Hexadecanoyl-phosphate (n-C16:0) in the cytosol. Acyl-(acyl carrier protein):phosphate acyltransferase (C16:0), encoded by WP_016192156.1 and WP_016192160.1.
- Glycerol 3-phosphate + Hexadecanoyl-phosphate (n-C16:0) → 1-hexadecanoyl-sn-glycerol 3-phosphate + H+ + Phosphate in the cytosol. Acyl-phosphate:glycerol-3-phosphate acyltransferase (C16:0), encoded by WP_082103849.1.
- 1-hexadecanoyl-sn-glycerol 3-phosphate + Palmitoyl-ACP (n-C16:0ACP) → Acyl carrier protein + 1,2-dihexadecanoyl-sn-glycerol 3-phosphate in the cytosol. 1-hexadecanoyl-sn-glycerol 3-phosphate O-acyltransferase (n-C16:0) (EC 2.3.1.51), encoded by WP_016190445.1.
- CTP + H+ + 1,2-dihexadecanoyl-sn-glycerol 3-phosphate → CDP-1,2-dihexadecanoylglycerol + Diphosphate in the cytosol. CDP-diacylglycerol synthetase (n-C16:0) (EC 2.7.7.41), encoded by WP_016190335.1.
- CDP-1,2-dihexadecanoylglycerol + H2O → CMP + 2 H+ + 1,2-dihexadecanoyl-sn-glycerol 3-phosphate in the cytosol. CDP-Diacylglycerol pyrophostatase (n-C16:0) (EC 3.6.1.26), encoded by WP_016191282.1.
- H2O + 1,2-dihexadecanoyl-sn-glycerol 3-phosphate → 1,2-Diacyl-sn-glycerol (dihexadecanoyl, n-C16:0) + Phosphate in the cytosol. Phosphatidate phosphatase (n-C16:0) (EC 3.1.3.4), encoded by WP_016192577.1.
- 1,2-Diacyl-sn-glycerol (dihexadecanoyl, n-C16:0) + ATP → ADP + H+ + 1,2-dihexadecanoyl-sn-glycerol 3-phosphate in the cytosol. Diacylglycerol kinase (n-C16:0) (EC 2.7.1.107), encoded by WP_016191382.1.
- CDP-1,2-dihexadecanoylglycerol + Glycerol 3-phosphate → CMP + H+ + Phosphatidylglycerophosphate (dihexadecanoyl, n-C16:0) in the cytosol. Phosphatidylglycerol synthase (n-C16:0) (EC 2.7.8.5), encoded by WP_016189584.1.
- H2O + Phosphatidylglycerophosphate (dihexadecanoyl, n-C16:0) → Phosphatidylglycerol (dihexadecanoyl, n-C16:0) + Phosphate in the cytosol. Phosphatidylglycerol phosphate phosphatase (n-C16:0) (EC 3.1.3.27), encoded by WP_016192577.1 or WP_040465863.1.
- CDP-1,2-dihexadecanoylglycerol + L-Serine → CMP + H+ + Phosphatidylserine (dihexadecanoyl, n-C16:0) in the cytosol. Phosphatidylserine syntase (n-C16:0) (EC 2.7.8.8), encoded by WP_040465694.1.
- H+ + Phosphatidylserine (dihexadecanoyl, n-C16:0) → CO2 + Phosphatidylethanolamine (dihexadecanoyl, n-C16:0) in the cytosol. Phosphatidylserine decarboxylase (n-C16:0) (EC 4.1.1.65), encoded by WP_016190764.1.
- H+ + Cis-hexadec-9-enoyl-[acyl-carrier protein] (n-C16:1) + Phosphate → Acyl carrier protein + Hexadecanoyl-phosphate (n-C16:1) in the cytosol. Acyl-(acyl carrier protein):phosphate acyltransferase (C16:1), encoded by WP_016192156.1 and WP_016192160.1.
- Glycerol 3-phosphate + Hexadecanoyl-phosphate (n-C16:1) → 1-hexadec-9-enoyl-sn-glycerol 3-phosphate + H+ + Phosphate in the cytosol. Acyl-phosphate:glycerol-3-phosphate acyltransferase (C16:1), encoded by WP_082103849.1.
- 1-hexadec-9-enoyl-sn-glycerol 3-phosphate + Cis-hexadec-9-enoyl-[acyl-carrier protein] (n-C16:1) → Acyl carrier protein + 1,2-dihexadec-9-enoyl-sn-glycerol 3-phosphate in the cytosol. 1-hexadec-7-enoyl-sn-glycerol 3-phosphate O-acyltransferase (n-C16:1) (EC 2.3.1.51), encoded by WP_016190445.1.
- CTP + H+ + 1,2-dihexadec-9-enoyl-sn-glycerol 3-phosphate → CDP-1,2-dihexadec-9-enoylglycerol + Diphosphate in the cytosol. CDP-diacylglycerol synthetase (n-C16:1) (EC 2.7.7.41), encoded by WP_016190335.1.
- CDP-1,2-dihexadec-9-enoylglycerol + H2O → CMP + 2 H+ + 1,2-dihexadec-9-enoyl-sn-glycerol 3-phosphate in the cytosol. CDP-Diacylglycerol pyrophostatase (n-C16:1) (EC 3.6.1.26), encoded by WP_016191282.1.
- H2O + 1,2-dihexadec-9-enoyl-sn-glycerol 3-phosphate → 1,2-Diacyl-sn-glycerol (dihexadec-9-enoyl, n-C16:1) + Phosphate in the cytosol. Phosphatidate phosphatase (n-C16:1), encoded by WP_016192577.1.
- 1,2-Diacyl-sn-glycerol (dihexadec-9-enoyl, n-C16:1) + ATP → ADP + H+ + 1,2-dihexadec-9-enoyl-sn-glycerol 3-phosphate in the cytosol. Diacylglycerol kinase (n-C16:1), encoded by WP_016191382.1.
- CDP-1,2-dihexadec-9-enoylglycerol + Glycerol 3-phosphate → CMP + H+ + Phosphatidylglycerophosphate (dihexadec-9-enoyl, n-C16:1) in the cytosol. Phosphatidylglycerol synthase (n-C16:1) (EC 2.7.8.5), encoded by WP_016189584.1.
- H2O + Phosphatidylglycerophosphate (dihexadec-9-enoyl, n-C16:1) → Phosphatidylglycerol (dihexadec-9-enoyl, n-C16:1) + Phosphate in the cytosol. Phosphatidylglycerol phosphate phosphatase (n-C16:1) (EC 3.1.3.27), encoded by WP_016192577.1 or WP_040465863.1.
- CDP-1,2-dihexadec-9-enoylglycerol + L-Serine → CMP + H+ + Phosphatidylserine (dihexadec-9-enoyl, n-C16:1) in the cytosol. Phosphatidylserine syntase (n-C16:1) (EC 2.7.8.8), encoded by WP_040465694.1.
- H+ + Phosphatidylserine (dihexadec-9-enoyl, n-C16:1) → CO2 + Phosphatidylethanolamine (dihexadec-9enoyl, n-C16:1) in the cytosol. Phosphatidylserine decarboxylase (n-C16:1) (EC 4.1.1.65), encoded by WP_016190764.1.
- H+ + Octadecanoyl-ACP (n-C18:0ACP) + Phosphate → Acyl carrier protein + Octadecanoyl-phosphate (n-C18:0) in the cytosol. Acyl-(acyl carrier protein):phosphate acyltransferase (C18:0), encoded by WP_016192156.1 and WP_016192160.1.
- Glycerol 3-phosphate + Octadecanoyl-phosphate (n-C18:0) → 1-octadecanoyl-sn-glycerol 3-phosphate + H+ + Phosphate in the cytosol. Acyl-phosphate:glycerol-3-phosphate acyltransferase (C18:0), encoded by WP_082103849.1.
- 1-octadecanoyl-sn-glycerol 3-phosphate + Octadecanoyl-ACP (n-C18:0ACP) → Acyl carrier protein + 1,2-dioctadecanoyl-sn-glycerol 3-phosphate in the cytosol. 1-octadecanoyl-sn-glycerol 3-phosphate O-acyltransferase (n-C18:0) (EC 2.3.1.51), encoded by WP_016190445.1.
- CTP + H+ + 1,2-dioctadecanoyl-sn-glycerol 3-phosphate → CDP-1,2-dioctadecanoylglycerol + Diphosphate in the cytosol. CDP-diacylglycerol synthetase (n-C18:0) (EC 2.7.7.41), encoded by WP_016190335.1.
- CDP-1,2-dioctadecanoylglycerol + H2O → CMP + 2 H+ + 1,2-dioctadecanoyl-sn-glycerol 3-phosphate in the cytosol. CDP-Diacylglycerol pyrophostatase (n-C18:0) (EC 3.6.1.26), encoded by WP_016191282.1.
- H2O + 1,2-dioctadecanoyl-sn-glycerol 3-phosphate → 1,2-Diacyl-sn-glycerol (dioctadecanoyl, n-C18:0) + Phosphate in the cytosol. Phosphatidate phosphatase (n-C18:0), encoded by WP_016192577.1.
- 1,2-Diacyl-sn-glycerol (dioctadecanoyl, n-C18:0) + ATP → ADP + H+ + 1,2-dioctadecanoyl-sn-glycerol 3-phosphate in the cytosol. Diacylglycerol kinase (n-C18:0), encoded by WP_016191382.1.
- CDP-1,2-dioctadecanoylglycerol + Glycerol 3-phosphate → CMP + H+ + Phosphatidylglycerophosphate (dioctadecanoyl, n-C18:0) in the cytosol. Phosphatidylglycerol synthase (n-C18:0) (EC 2.7.8.5), encoded by WP_016189584.1.
- H2O + Phosphatidylglycerophosphate (dioctadecanoyl, n-C18:0) → Phosphatidylglycerol (dioctadecanoyl, n-C18:0) + Phosphate in the cytosol. Phosphatidylglycerol phosphate phosphatase (n-C18:0) (EC 3.1.3.27), encoded by WP_016192577.1 or WP_040465863.1.
- CDP-1,2-dioctadecanoylglycerol + L-Serine → CMP + H+ + Phosphatidylserine (dioctadecanoyl, n-C18:0) in the cytosol. Phosphatidylserine syntase (n-C18:0) (EC 2.7.8.8), encoded by WP_040465694.1.
- H+ + Phosphatidylserine (dioctadecanoyl, n-C18:0) → CO2 + Phosphatidylethanolamine (dioctadecanoyl, n-C18:0) in the cytosol. Phosphatidylserine decarboxylase (n-C18:0) (EC 4.1.1.65), encoded by WP_016190764.1.
- H+ + Cis-octadec-11-enoyl-[acyl-carrier protein] (n-C18:1) + Phosphate → Acyl carrier protein + Octadecanoyl-phosphate (n-C18:1) in the cytosol. Acyl-(acyl carrier protein):phosphate acyltransferase (C18:1), encoded by WP_016192156.1 and WP_016192160.1.
- Glycerol 3-phosphate + Octadecanoyl-phosphate (n-C18:1) → 1-octadec-11-enoyl-sn-glycerol 3-phosphate + H+ + Phosphate in the cytosol. Acyl-phosphate:glycerol-3-phosphate acyltransferase (C18:1), encoded by WP_082103849.1.
- 1-octadec-11-enoyl-sn-glycerol 3-phosphate + Cis-octadec-11-enoyl-[acyl-carrier protein] (n-C18:1) → Acyl carrier protein + 1,2-dioctadec-11-enoyl-sn-glycerol 3-phosphate in the cytosol. 1-octadec-7-enoyl-sn-glycerol 3-phosphate O-acyltransferase (n-C18:1) (EC 2.3.1.51), encoded by WP_016190445.1.
- CTP + H+ + 1,2-dioctadec-11-enoyl-sn-glycerol 3-phosphate → CDP-1,2-dioctadec-11-enoylglycerol + Diphosphate in the cytosol. CDP-diacylglycerol synthetase (n-C18:1) (EC 2.7.7.41), encoded by WP_016190335.1.
- CDP-1,2-dioctadec-11-enoylglycerol + H2O → CMP + 2 H+ + 1,2-dioctadec-11-enoyl-sn-glycerol 3-phosphate in the cytosol. CDP-Diacylglycerol pyrophostatase (n-C18:1) (EC 3.6.1.26), encoded by WP_016191282.1.
- H2O + 1,2-dioctadec-11-enoyl-sn-glycerol 3-phosphate → 1,2-Diacyl-sn-glycerol (dioctadec-11-enoyl, n-C18:1) + Phosphate in the cytosol. Phosphatidate phosphatase (n-C18:1), encoded by WP_016192577.1.
- 1,2-Diacyl-sn-glycerol (dioctadec-11-enoyl, n-C18:1) + ATP → ADP + H+ + 1,2-dioctadec-11-enoyl-sn-glycerol 3-phosphate in the cytosol. Diacylglycerol kinase (n-C18:1), encoded by WP_016191382.1.
- CDP-1,2-dioctadec-11-enoylglycerol + Glycerol 3-phosphate → CMP + H+ + Phosphatidylglycerophosphate (dioctadec-11-enoyl, n-C18:1) in the cytosol. Phosphatidylglycerol synthase (n-C18:1) (EC 2.7.8.5), encoded by WP_016189584.1.
- H2O + Phosphatidylglycerophosphate (dioctadec-11-enoyl, n-C18:1) → Phosphatidylglycerol (dioctadec-11-enoyl, n-C18:1) + Phosphate in the cytosol. Phosphatidylglycerol phosphate phosphatase (n-C18:1) (EC 3.1.3.27), encoded by WP_016192577.1 or WP_040465863.1.
- CDP-1,2-dioctadec-11-enoylglycerol + L-Serine → CMP + H+ + Phosphatidylserine (dioctadec-11-enoyl, n-C18:1) in the cytosol. Phosphatidylserine syntase (n-C18:1) (EC 2.7.8.8), encoded by WP_040465694.1.
- H+ + Phosphatidylserine (dioctadec-11-enoyl, n-C18:1) → CO2 + Phosphatidylethanolamine (dioctadec-11-enoyl, n-C18:1) in the cytosol. Phosphatidylserine decarboxylase (n-C18:1) (EC 4.1.1.65), encoded by WP_016190764.1.
- Dihydroxyacetone phosphate + H+ + NADPH → Glycerol 3-phosphate + NADP+ in the cytosol. Glycerol-3-phosphate dehydrogenase (NADP) (EC 1.1.1.94), encoded by WP_016191293.1.
- Dodecanoyl-ACP (n-C12:0ACP) + Glycerol 3-phosphate → 1-dodecanoyl-sn-glycerol 3-phosphate + Acyl carrier protein in the cytosol. Glycerol-3-phosphate acyltransferase (C12:0) (EC 2.3.1.15), encoded by WP_016191383.1 or (WP_016191383.1 and WP_016192156.1).
- Glycerol 3-phosphate + Myristoyl-ACP (n-C14:0ACP) → 1-tetradecanoyl-sn-glycerol 3-phosphate + Acyl carrier protein in the cytosol. Glycerol-3-phosphate acyltransferase (C14:0) (EC 2.3.1.15), encoded by WP_016191383.1 or (WP_016191383.1 and WP_016192156.1).
- Glycerol 3-phosphate + Cis-tetradec-7-enoyl-[acyl-carrier protein] (n-C14:1) → 1-tetradec-7-enoyl-sn-glycerol 3-phosphate + Acyl carrier protein in the cytosol. Glycerol-3-phosphate acyltransferase (C14:1) (EC 2.3.1.15), encoded by WP_016191383.1 or (WP_016191383.1 and WP_016192156.1).
- Glycerol 3-phosphate + Palmitoyl-ACP (n-C16:0ACP) → 1-hexadecanoyl-sn-glycerol 3-phosphate + Acyl carrier protein in the cytosol. Glycerol-3-phosphate acyltransferase (C16:0) (EC 2.3.1.15), encoded by WP_016191383.1 or (WP_016191383.1 and WP_016192156.1).
- Glycerol 3-phosphate + Cis-hexadec-9-enoyl-[acyl-carrier protein] (n-C16:1) → 1-hexadec-9-enoyl-sn-glycerol 3-phosphate + Acyl carrier protein in the cytosol. Glycerol-3-phosphate acyltransferase (C16:1) (EC 2.3.1.15), encoded by WP_016191383.1 or (WP_016191383.1 and WP_016192156.1).
- Glycerol 3-phosphate + Octadecanoyl-ACP (n-C18:0ACP) → 1-octadecanoyl-sn-glycerol 3-phosphate + Acyl carrier protein in the cytosol. Glycerol-3-phosphate acyltransferase (C18:0) (EC 2.3.1.15), encoded by WP_016191383.1 or (WP_016191383.1 and WP_016192156.1).
- Glycerol 3-phosphate + Cis-octadec-11-enoyl-[acyl-carrier protein] (n-C18:1) → 1-octadec-11-enoyl-sn-glycerol 3-phosphate + Acyl carrier protein in the cytosol. Glycerol-3-phosphate acyltransferase (C18:1) (EC 2.3.1.15), encoded by WP_016191383.1 or (WP_016191383.1 and WP_016192156.1).
- Sn-Glycero-3-phosphocholine + H2O → Choline + Glycerol 3-phosphate + H+ in the cytosol. Glycerophosphodiester phosphodiesterase (Glycerophosphocholine) (EC 3.1.4.46), encoded by WP_016192313.1 or WP_051124384.1.
- Sn-Glycero-3-phosphocholine + H2O → Choline + Glycerol 3-phosphate + H+ in the periplasm. Glycerophosphodiester phosphodiesterase (Glycerophosphocholine) (EC 3.1.4.46), encoded by WP_016192313.1.
- Glycerophosphoserine + H2O → Glycerol 3-phosphate + H+ + L-Serine in the cytosol. Glycerophosphodiester phosphodiesterase (Glycerophosphoserine) (EC 3.1.4.46), encoded by WP_016192313.1 or WP_051124384.1.
- Glycerophosphoserine + H2O → Glycerol 3-phosphate + H+ + L-Serine in the periplasm. Glycerophosphodiester phosphodiesterase (Glycerophosphoserine) (EC 3.1.4.46), encoded by WP_016192313.1.
- Sn-Glycero-3-phospho-1-inositol + H2O → Glycerol 3-phosphate + H+ + Myo-Inositol in the cytosol. Glycerophosphodiester phosphodiesterase (Glycerophosphoinositol) (EC 3.1.4.44), encoded by WP_016192313.1 or WP_051124384.1.
- Sn-Glycero-3-phospho-1-inositol + H2O → Glycerol 3-phosphate + H+ + Myo-Inositol in the periplasm. Glycerophosphodiester phosphodiesterase (Glycerophosphoinositol) (EC 3.1.4.44), encoded by WP_016192313.1.
- 2-dodecanoyl-sn-glycerol 3-phosphate + H2O → Dodecanoate (n-C12:0) + Glycerol 3-phosphate + 2 H+ in the cytosol. Lysophospholipase L2 (2-acylglycerophosphotidate, n-C12:0) (EC 3.1.1.5), encoded by WP_016192315.1.
- 2-Acyl-sn-glycero-3-phosphoethanolamine (n-C12:0) + ATP + Dodecanoate (n-C12:0) → AMP + Phosphatidylethanolamine (didodecanoyl, n-C12:0) + Diphosphate in the cytosol. 2-acyl-glycerophospho-ethanolamine acyltransferase (n-C12:0), encoded by WP_016190228.1.
- 2-Acyl-sn-glycero-3-phosphoglycerol (n-C12:0) + ATP + Dodecanoate (n-C12:0) → AMP + Phosphatidylglycerol (didodecanoyl, n-C12:0) + Diphosphate in the cytosol. 2-acyl-glycerophospho-glycerol acyltransferase (n-C12:0), encoded by WP_016190228.1.
- 2-tetradecanoyl-sn-glycerol 3-phosphate + H2O → Glycerol 3-phosphate + 2 H+ + Tetradecanoate (n-C14:0) in the cytosol. Lysophospholipase L2 (2-acylglycerophosphotidate, n-C14:0) (EC 3.1.1.5), encoded by WP_016192315.1.
- 2-Acyl-sn-glycero-3-phosphoethanolamine (n-C14:0) + ATP + Tetradecanoate (n-C14:0) → AMP + Phosphatidylethanolamine (ditetradecanoyl, n-C14:0) + Diphosphate in the cytosol. 2-acyl-glycerophospho-ethanolamine acyltransferase (n-C14:0), encoded by WP_016190228.1.
- 2-Acyl-sn-glycero-3-phosphoglycerol (n-C14:0) + ATP + Tetradecanoate (n-C14:0) → AMP + Phosphatidylglycerol (ditetradecanoyl, n-C14:0) + Diphosphate in the cytosol. 2-acyl-glycerophospho-glycerol acyltransferase (n-C14:0), encoded by WP_016190228.1.
- 2-tetradec-7-enoyl-sn-glycerol 3-phosphate + H2O → Glycerol 3-phosphate + 2 H+ + Tetradecenoate (n-C14:1) in the cytosol. Lysophospholipase L2 (2-acylglycerophosphotidate, n-C14:1) (EC 3.1.1.5), encoded by WP_016192315.1.
- 2-Acyl-sn-glycero-3-phosphoethanolamine (n-C14:1) + ATP + Tetradecenoate (n-C14:1) → AMP + Phosphatidylethanolamine (ditetradec-7-enoyl, n-C14:1) + Diphosphate in the cytosol. 2-acyl-glycerophospho-ethanolamine acyltransferase (n-C14:1), encoded by WP_016190228.1.
- 2-Acyl-sn-glycero-3-phosphoglycerol (n-C14:1) + ATP + Tetradecenoate (n-C14:1) → AMP + Phosphatidylglycerol (ditetradec-7-enoyl, n-C14:1) + Diphosphate in the cytosol. 2-acyl-glycerophospho-glycerol acyltransferase (n-C14:1), encoded by WP_016190228.1.
- 2-hexadecanoyl-sn-glycerol 3-phosphate + H2O → Glycerol 3-phosphate + 2 H+ + Hexadecanoate (n-C16:0) in the cytosol. Lysophospholipase L2 (2-acylglycerophosphotidate, n-C16:0) (EC 3.1.1.5), encoded by WP_016192315.1.
- 2-Acyl-sn-glycero-3-phosphoethanolamine (n-C16:0) + ATP + Hexadecanoate (n-C16:0) → AMP + Phosphatidylethanolamine (dihexadecanoyl, n-C16:0) + Diphosphate in the cytosol. 2-acyl-glycerophospho-ethanolamine acyltransferase (n-C16:0) (EC 2.3.1.40), encoded by WP_016190228.1.
- 2-Acyl-sn-glycero-3-phosphoglycerol (n-C16:0) + ATP + Hexadecanoate (n-C16:0) → AMP + Phosphatidylglycerol (dihexadecanoyl, n-C16:0) + Diphosphate in the cytosol. 2-acyl-glycerophospho-glycerol acyltransferase (n-C16:0), encoded by WP_016190228.1.
- 2-hexadec-9-enoyl-sn-glycerol 3-phosphate + H2O → Glycerol 3-phosphate + 2 H+ + Hexadecenoate (n-C16:1) in the cytosol. Lysophospholipase L2 (2-acylglycerophosphotidate, n-C16:1), encoded by WP_016192315.1.
- 2-Acyl-sn-glycero-3-phosphoethanolamine (n-C16:1) + ATP + Hexadecenoate (n-C16:1) → AMP + Phosphatidylethanolamine (dihexadec-9enoyl, n-C16:1) + Diphosphate in the cytosol. 2-acyl-glycerophospho-ethanolamine acyltransferase (n-C16:1), encoded by WP_016190228.1.
- 2-Acyl-sn-glycero-3-phosphoglycerol (n-C16:1) + ATP + Hexadecenoate (n-C16:1) → AMP + Phosphatidylglycerol (dihexadec-9-enoyl, n-C16:1) + Diphosphate in the cytosol. 2-acyl-glycerophospho-glycerol acyltransferase (n-C16:1), encoded by WP_016190228.1.
- 2-octadecanoyl-sn-glycerol 3-phosphate + H2O → Glycerol 3-phosphate + 2 H+ + Octadecanoate (n-C18:0) in the cytosol. Lysophospholipase L2 (2-acylglycerophosphotidate, n-C18:0) (EC 3.1.1.5), encoded by WP_016192315.1.
- 2-Acyl-sn-glycero-3-phosphoethanolamine (n-C18:0) + ATP + Octadecanoate (n-C18:0) → AMP + Phosphatidylethanolamine (dioctadecanoyl, n-C18:0) + Diphosphate in the cytosol. 2-acyl-glycerophospho-ethanolamine acyltransferase (n-C18:0) (EC 2.3.1.40), encoded by WP_016190228.1.
- 2-Acyl-sn-glycero-3-phosphoglycerol (n-C18:0) + ATP + Octadecanoate (n-C18:0) → AMP + Phosphatidylglycerol (dioctadecanoyl, n-C18:0) + Diphosphate in the cytosol. 2-acyl-glycerophospho-glycerol acyltransferase (n-C18:0), encoded by WP_016190228.1.
- 2-octadec-11-enoyl-sn-glycerol 3-phosphate + H2O → Glycerol 3-phosphate + 2 H+ + Octadecenoate (n-C18:1) in the cytosol. Lysophospholipase L2 (2-acylglycerophosphotidate, n-C18:1), encoded by WP_016192315.1.
- 2-Acyl-sn-glycero-3-phosphoethanolamine (n-C18:1) + ATP + Octadecenoate (n-C18:1) → AMP + Phosphatidylethanolamine (dioctadec-11-enoyl, n-C18:1) + Diphosphate in the cytosol. 2-acyl-glycerophospho-ethanolamine acyltransferase (n-C18:1), encoded by WP_016190228.1.

Subsystem: Glycerophospholipid metabolism